# Protein biosynthesis > ribosome biogenesis > small ribosomal subunit (SSU) > SSU proteome > component RPS27

Organism: Tarenaya hassleriana
Source: MapMan bin assignment (PLAZA 5.0)

Genes assigned to this bin (5):
THA.LOC104799991 THA.LOC104801434 THA.LOC104802009 THA.LOC104807231 THA.LOC104816698

Identifier: 17.1.3.1.28
Parent bin: Protein biosynthesis > ribosome biogenesis > small ribosomal subunit (SSU) > SSU proteome
